Pathway: Butanoate metabolism - Fulvivirga maritima
KEGG pathway fmm00650
Organism: Fulvivirga maritima (Prokaryotes > Bacteria > Bacteroidota > Fulvivirga)
Projected from a reference pathway through KEGG orthologs, so not all of it need apply to this organism.
Class: Metabolism > Carbohydrate metabolism

Reactions:
- Acetyl-CoA <=> Acetoacetyl-CoA. 2 Acetyl-CoA <=> CoA + Acetoacetyl-CoA (R00238, EC 2.3.1.9). Catalysed by acetyl-CoA C-acetyltransferase: LVD15_26510.
- (S)-3-Hydroxy-3-methylglutaryl-CoA => Acetoacetate + Acetyl-CoA. (S)-3-Hydroxy-3-methylglutaryl-CoA <=> Acetyl-CoA + Acetoacetate (R01360, EC 4.1.3.4). Catalysed by hydroxymethylglutaryl-CoA lyase: LVD15_22500.
- Succinate semialdehyde => Succinate. Succinate semialdehyde + NAD+ + H2O <=> Succinate + NADH + H+ (R00713, EC 1.2.1.16). Catalysed by succinate-semialdehyde dehydrogenase / glutarate-semialdehyde dehydrogenase: LVD15_24420, LVD15_24715.
- Succinate semialdehyde => Succinate. Succinate semialdehyde + NADP+ + H2O <=> Succinate + NADPH + H+ (R00714, EC 1.2.1.16, 1.2.1.79). Catalysed by succinate-semialdehyde dehydrogenase / glutarate-semialdehyde dehydrogenase: LVD15_24420, LVD15_24715.
- Acetoacetate => Acetoacetyl-CoA. ATP + Acetoacetate + CoA <=> AMP + Diphosphate + Acetoacetyl-CoA (R01357, EC 6.2.1.16). Catalysed by acetoacetyl-CoA synthetase: LVD15_00625.
- Succinate <=> Fumarate. Quinone + Succinate <=> Hydroquinone + Fumarate (R02164, EC 1.3.5.1). Catalysed by succinate dehydrogenase flavoprotein subunit: LVD15_00540.
- Pyruvate => (S)-2-Acetolactate. (S)-2-Acetolactate + CO2 <=> 2 Pyruvate (R00226, EC 2.2.1.6). Catalysed by acetolactate synthase I/III small subunit: ilvN (LVD15_12400).
- Butanoyl-CoA => Crotonoyl-CoA. Butanoyl-CoA + FAD <=> FADH2 + Crotonoyl-CoA (R01175, EC 1.3.8.1). Catalysed by butyryl-CoA dehydrogenase: LVD15_06800.
- Crotonoyl-CoA <=> (S)-3-Hydroxybutanoyl-CoA. (S)-3-Hydroxybutanoyl-CoA <=> Crotonoyl-CoA + H2O (R03026, EC 4.2.1.150, 4.2.1.17). Catalysed by enoyl-CoA hydratase: LVD15_13070; short-chain-enoyl-CoA hydratase: LVD15_04740.
- (S)-3-Hydroxybutanoyl-CoA <=> Acetoacetyl-CoA. (S)-3-Hydroxybutanoyl-CoA + NAD+ <=> Acetoacetyl-CoA + NADH + H+ (R01975, EC 1.1.1.35). Catalysed by 3-hydroxyacyl-CoA dehydrogenase: LVD15_06715, LVD15_17045.
- (S)-3-Hydroxybutanoyl-CoA <=> Acetoacetyl-CoA. (S)-3-Hydroxybutanoyl-CoA + NADP+ <=> Acetoacetyl-CoA + NADPH + H+ (R01976, EC 1.1.1.157). Catalysed by 3-hydroxybutyryl-CoA dehydrogenase: LVD15_05330, LVD15_05815, LVD15_19930.
